MapMan bin: RNA biosynthesis > RNA polymerase II-dependent transcription > transcription co-activation > MEDIATOR complex > head module > component MED19
Species: Eucalyptus grandis
Database: MapMan bin assignment (PLAZA 5.0)
Identifier: 15.3.4.4.1.6
Parent bin: RNA biosynthesis > RNA polymerase II-dependent transcription > transcription co-activation > MEDIATOR complex > head module

Genes assigned to this bin (4):
- Eucgr.H01743
- LOC104425903 (mediator of RNA polymerase II transcription subunit 19a)
- LOC104440749 (mediator of RNA polymerase II transcription subunit 19a)
- LOC104456462 (mediator of RNA polymerase II transcription subunit 19a)
